A KEGG organism pathway
Organism: Clostridium taeniosporum (Prokaryotes > Bacteria > Clostridia > Clostridium)
The steps and any description are KEGG's general ones. This genome's genes are matched to them by orthology.

[Reactions]
- L-Tyrosine <=> 3-(4-Hydroxyphenyl)pyruvate. L-Tyrosine + 2-Oxoglutarate <=> 3-(4-Hydroxyphenyl)pyruvate + L-Glutamate (R00734, EC 2.6.1.1). Catalysed by aspartate aminotransferase: BGI42_03775; aspartate aminotransferase: BGI42_13110.
- Prephenate => 3-(4-Hydroxyphenyl)pyruvate. Prephenate + NAD+ <=> 3-(4-Hydroxyphenyl)pyruvate + CO2 + NADH + H+ (R01728, EC 1.3.1.12). Catalysed by prephenate dehydrogenase: BGI42_12390.

Name of this pathway: Novobiocin biosynthesis - Clostridium taeniosporum
KEGG pathway ctae00401
Class: Metabolism > Biosynthesis of other secondary metabolites
